Organism: Sphingomonas yantingensis. Proteins placed by automatic annotation (unreviewed entries).

Sub-pathway: IMP from 5-formamido-1-(5-phospho-D-ribosyl)imidazole-4-carboxamide
Step 1 of 1: IMP cyclohydrolase (EC 3.5.4.10); phosphoribosylaminoimidazolecarboxamide formyltransferase (EC 2.1.2.3). Genes: purH (FHR19_000106, A0A7W9EHP1)
  IMP + H2O = 5-formamido-1-(5-phospho-D-ribosyl)imidazole-4-carboxamide [RHEA:18445]
  (6R)-10-formyltetrahydrofolate + 5-amino-1-(5-phospho-beta-D-ribosyl)imidazole-4-carboxamide = 5-formamido-1-(5-phospho-D-ribosyl)imidazole-4-carboxamide + (6S)-5,6,7,8-tetrahydrofolate [RHEA:22192]

Sub-pathway: N(1)-(5-phospho-D-ribosyl)glycinamide from 5-phospho-alpha-D-ribose 1-diphosphate
Step 1 of 2: amidophosphoribosyltransferase (EC 2.4.2.14). Genes: purF (FHR19_002332, A0A7W9AR80)
  5-phospho-beta-D-ribosylamine + L-glutamate + diphosphate = 5-phospho-alpha-D-ribose 1-diphosphate + L-glutamine + H2O [RHEA:14905]
Step 2 of 2: phosphoribosylamine--glycine ligase (EC 6.3.4.13). Genes: purD (FHR19_000792, A0A7W9EGU0)
  5-phospho-beta-D-ribosylamine + glycine + ATP = N(1)-(5-phospho-beta-D-ribosyl)glycinamide + ADP + phosphate + H(+) [RHEA:17453]

Sub-pathway: N(2)-formyl-N(1)-(5-phospho-D-ribosyl)glycinamide from N(1)-(5-phospho-D-ribosyl)glycinamide (10-formyl THF route)
Step 1 of 1: phosphoribosylglycinamide formyltransferase 1 (EC 2.1.2.2). Genes: purN (FHR19_002321, A0A7W9AR99)
  N(1)-(5-phospho-beta-D-ribosyl)glycinamide + (6R)-10-formyltetrahydrofolate = N(2)-formyl-N(1)-(5-phospho-beta-D-ribosyl)glycinamide + (6S)-5,6,7,8-tetrahydrofolate + H(+) [RHEA:15053]

Sub-pathway: 5-amino-1-(5-phospho-D-ribosyl)imidazole from N(2)-formyl-N(1)-(5-phospho-D-ribosyl)glycinamide
Step 1 of 2: phosphoribosylformylglycinamidine synthase (EC 6.3.5.3). Genes: purL (FHR19_001457, A0A7W9EHF6), purS (FHR19_002352, A0A7W9EIA6)
  N(2)-formyl-N(1)-(5-phospho-beta-D-ribosyl)glycinamide + L-glutamine + ATP + H2O = 2-formamido-N(1)-(5-O-phospho-beta-D-ribosyl)acetamidine + L-glutamate + ADP + phosphate + H(+) [RHEA:17129]
Step 1 of 2: phosphoribosylformylglycinamidine synthase (EC 6.3.5.3); glutaminase (EC 3.5.1.2). Genes: purQ (FHR19_002353, A0A7W9EIB6)
  N(2)-formyl-N(1)-(5-phospho-beta-D-ribosyl)glycinamide + L-glutamine + ATP + H2O = 2-formamido-N(1)-(5-O-phospho-beta-D-ribosyl)acetamidine + L-glutamate + ADP + phosphate + H(+) [RHEA:17129]
  L-glutamine + H2O = L-glutamate + NH4(+) [RHEA:15889]
Step 2 of 2: phosphoribosylformylglycinamidine cyclo-ligase (EC 6.3.3.1). Genes: purM (FHR19_002320, A0A7W9AR02)
  2-formamido-N(1)-(5-O-phospho-beta-D-ribosyl)acetamidine + ATP = 5-amino-1-(5-phospho-beta-D-ribosyl)imidazole + ADP + phosphate + H(+) [RHEA:23032]

Sub-pathway: 5-amino-1-(5-phospho-D-ribosyl)imidazole-4-carboxylate from 5-amino-1-(5-phospho-D-ribosyl)imidazole (N5-CAIR route)
Step 1 of 2: 5-(carboxyamino)imidazole ribonucleotide synthase (EC 6.3.4.18). Genes: purK (FHR19_001601, A0A7W9APV0)
  5-amino-1-(5-phospho-beta-D-ribosyl)imidazole + hydrogencarbonate + ATP = 5-carboxyamino-1-(5-phospho-D-ribosyl)imidazole + ADP + phosphate + 2 H(+) [RHEA:19317]
Step 2 of 2: 5-(carboxyamino)imidazole ribonucleotide mutase (EC 5.4.99.18). Genes: purE (FHR19_001600, A0A7W9API8)
  5-carboxyamino-1-(5-phospho-D-ribosyl)imidazole + H(+) = 5-amino-1-(5-phospho-D-ribosyl)imidazole-4-carboxylate [RHEA:13193]

Sub-pathway: 5-amino-1-(5-phospho-D-ribosyl)imidazole-4-carboxamide from 5-amino-1-(5-phospho-D-ribosyl)imidazole-4-carboxylate
Step 1 of 2: phosphoribosylaminoimidazolesuccinocarboxamide synthase (EC 6.3.2.6). Genes: purC (FHR19_001074, A0A7W9ANK8)
  5-amino-1-(5-phospho-D-ribosyl)imidazole-4-carboxylate + L-aspartate + ATP = (2S)-2-[5-amino-1-(5-phospho-beta-D-ribosyl)imidazole-4-carboxamido]succinate + ADP + phosphate + 2 H(+) [RHEA:22628]
Step 2 of 2: adenylosuccinate lyase (EC 4.3.2.2). Genes: FHR19_001781 (A0A7W9AQ71)
  N(6)-(1,2-dicarboxyethyl)-AMP = fumarate + AMP [RHEA:16853]
  (2S)-2-[5-amino-1-(5-phospho-beta-D-ribosyl)imidazole-4-carboxamido]succinate = 5-amino-1-(5-phospho-beta-D-ribosyl)imidazole-4-carboxamide + fumarate [RHEA:23920]

Sub-pathway: formate from 10-formyl-5,6,7,8-tetrahydrofolate
Step 1 of 1: formyltetrahydrofolate deformylase (EC 3.5.1.10). Genes: purU (FHR19_001361, A0A7W9APE6)
  (6R)-10-formyltetrahydrofolate + H2O = (6S)-5,6,7,8-tetrahydrofolate + formate + H(+) [RHEA:19833]

Pathway: IMP biosynthesis via de novo pathway (purine metabolism) in Sphingomonas yantingensis.
